CDP-diacylglycerol biosynthesis I

Organism: Calotropis gigantea
Source: CgiganteaCyc enzyme list, placed on PMN pathways by enzyme name (computationally predicted pathway/genome database)

Steps:
1. glycerone phosphate + NAD(P)H + H+ => sn-glycerol 3-phosphate + NAD(P)+ (EC 1.1.1.94; GLYC3PDEHYDROGBIOSYN-RXN)
   no enzyme is linked to this step in the database
2. an acyl-CoA + sn-glycerol 3-phosphate => a 2-lysophosphatidate + coenzyme A (EC 2.3.1.15; RXN-1381)
   enzyme: acyl-CoA:sn-glycerol-3-phosphate 1-O-acyltransferase, encoded by CAL_G011780, CAL_G004489, CAL_G003862, CAL_G004488, CAL_G016387, CAL_G004490, CAL_G009119, CAL_G002062, CAL_G002299, CAL_G005274, CAL_G003636, CAL_G014675, CAL_G011782
3. an acyl-CoA + a 2-lysophosphatidate => a phosphatidate + coenzyme A (EC 2.3.1.51; RXN-1623)
   enzyme: acyl-CoA:1-acyl-sn-glycerol-3-phosphate 2-O-acyltransferase, encoded by CAL_G007858, CAL_G000554, CAL_G016308, CAL_G003366, CAL_G013674, CAL_G007729
4. CTP + a phosphatidate + H+ => a CDP-diacylglycerol + diphosphate (EC 2.7.7.41; CDPDIGLYSYN-RXN)
   enzyme: CTP:phosphatidate cytidyltransferase, encoded by CAL_G011591, CAL_G006398, CAL_G006593

Genes (22): CAL_G011780, CAL_G004489, CAL_G003862, CAL_G004488, CAL_G016387, CAL_G004490, CAL_G009119, CAL_G002062, CAL_G002299, CAL_G005274, CAL_G003636, CAL_G014675, CAL_G011782, CAL_G007858, CAL_G000554, CAL_G016308, CAL_G003366, CAL_G013674, CAL_G007729, CAL_G011591, CAL_G006398, CAL_G006593

Identifier: PWY-5667
Synonyms: CDP-diacylglycerol biosynthesis
Pathway class: CDP-diacylglycerol Biosynthesis
Part of: phosphatidylglycerol biosynthesis II (non-plastidic)
Linked pathways: glycerone phosphate -> glycolysis I (from glucose 6-phosphate); a CDP-diacylglycerol -> cardiolipin biosynthesis I -> phosphatidylserine and phosphatidylethanolamine biosynthesis I
Evidence in the reference record: experimental

Summary (from the reference record of this pathway):
Phospholipids are important membrane components. Most of the phospholipids belong to the category of phosphoglycerides. The simplest phosphoglycerides, which are known as phosphatidates, are composed of a glycerol molecule attached to two fatty acids and one phosphate group. The carboxyl group of each fatty acid is esterified to the hydroxyl groups on carbon-1 and carbon-2 of the glycerol molecule, while the phosphate group is attached to carbon-3 by an ester link. Phosphatidates are precursors for many phosphoglycerides found in animals, plants and yeast, including a phosphatidylinositol, a phosphatidylserine, a phosphatidylethanolamine, and a cardiolipin. As part of the synthesis of these phosphoglycerides, either the phosphatidate or the modifying compound need to be activated by CTP. In some cases, the modifying compound is activated, as in the case of choline and ethanolamine, which form CDP-choline and CDP-ethanolamine, respectively. However, in the case of other compounds, such as L-serine and myo-inositol, the phosphatidate is activated first, forming a CDP-diacylglycerol, which then reacts with the modifying compound to form the phosphoglyceride. In plants, this pathway is found in the cytosol. A variant pathway, CDP-diacylglycerol biosynthesis II operates in the plastid and provides the primary source of phosphatidyl glycerol in the plastids. More information can be found in superpathway of phospholipid biosynthesis II (plants).
